Pathway: Polyketide sugar unit biosynthesis - Pseudomonas quebecensis
KEGG pathway pqe00523
Organism: Pseudomonas quebecensis (Prokaryotes > Bacteria > other Gammaproteobacteria > Pseudomonas)
The steps and any description are KEGG's general ones. This genome's genes are matched to them by orthology.
Only part of this genome's gene assignments is listed here.
Class: Metabolism > Metabolism of terpenoids and polyketides

## dTDP-L-Rha biosynthesis, Glc-1P => dTDP-L-Rha (module M00793, complete in this genome)
Step 1: D-Glucose 1-phosphate => dTDP-glucose. dTTP + D-Glucose 1-phosphate <=> Diphosphate + dTDP-glucose (R02328, EC 2.7.7.24). Catalysed by glucose-1-phosphate thymidylyltransferase: rfbA (OSC50_23310).
Step 2: dTDP-glucose => dTDP-4-oxo-6-deoxy-D-glucose. dTDP-glucose <=> dTDP-4-oxo-6-deoxy-D-glucose + H2O (R06513, EC 4.2.1.46). Catalysed by dTDP-glucose 4,6-dehydratase: rfbB (OSC50_23305).
Step 3: dTDP-4-oxo-6-deoxy-D-glucose <=> dTDP-4-dehydro-beta-L-rhamnose (R06514, EC 5.1.3.13). Catalysed by dTDP-4-dehydrorhamnose 3,5-epimerase: rfbC (OSC50_23315).
Step 4: dTDP-4-dehydro-beta-L-rhamnose => dTDP-L-rhamnose. Reaction R02777.

## Modules complete in this genome
dTDP-L-Rha biosynthesis, Glc-1P => dTDP-L-Rha (M00793)
